Organism: Octadecabacter temperatus. Proteins placed by automatic annotation (unreviewed entries).

Sub-pathway: isocitrate from oxaloacetate
Step 1 of 2: citrate synthase (unknown stereospecificity) (EC 2.3.3.16); citrate (Si)-synthase (EC 2.3.3.1). Genes: gltA (OSB_16680, A0A0K0Y5R2)
  oxaloacetate + acetyl-CoA + H2O = citrate + CoA + H(+) [RHEA:16845]
Step 2 of 2: aconitate hydratase (EC 4.2.1.3); 2-methylisocitrate dehydratase (EC 4.2.1.99). Genes: acnA (OSB_19920, A0A0K0Y6K6)
  citrate = D-threo-isocitrate [RHEA:10336]
  (2S,3R)-3-hydroxybutane-1,2,3-tricarboxylate = 2-methyl-cis-aconitate + H2O [RHEA:17941]

Sub-pathway: succinate from succinyl-CoA (ligase route)
Step 1 of 1: succinate--CoA ligase (ADP-forming) (EC 6.2.1.5); succinate--CoA ligase (GDP-forming) (EC 6.2.1.4). Genes: sucD (OSB_04660, A0A0K0Y269)
  succinate + ATP + CoA = succinyl-CoA + ADP + phosphate [RHEA:17661]
  GTP + succinate + CoA = succinyl-CoA + GDP + phosphate [RHEA:22120]
Step 1 of 1: succinate--CoA ligase (ADP-forming) (EC 6.2.1.5); succinate--CoA ligase (GDP-forming) (EC 6.2.1.4); malate--CoA ligase (EC 6.2.1.9). Genes: sucC (OSB_04690, A0A0K0Y2A6)
  succinate + ATP + CoA = succinyl-CoA + ADP + phosphate [RHEA:17661]
  GTP + succinate + CoA = succinyl-CoA + GDP + phosphate [RHEA:22120]
  (S)-malate + ATP + CoA = (S)-malyl-CoA + ADP + phosphate [RHEA:26193]

Sub-pathway: fumarate from succinate (eukaryal route)
Step 1 of 1: succinate dehydrogenase (EC 1.3.5.1). Genes: sdhA (OSB_04820, A0A0K0Y282), sdhB (OSB_04850, A0A0K0Y285)
  a quinone + succinate = fumarate + a quinol [RHEA:40523]

Sub-pathway: (S)-malate from fumarate
Step 1 of 1: fumarate hydratase (EC 4.2.1.2). Genes: fumC (OSB_17590, A0A0K0Y5S3)
  (S)-malate = fumarate + H2O [RHEA:12460]

Pathway: tricarboxylic acid cycle (carbohydrate metabolism) in Octadecabacter temperatus.
